# Glutathione metabolism - Streptococcus chenjunshii
KEGG pathway schj00480
Organism: Streptococcus chenjunshii (Prokaryotes > Bacteria > Bacilli > Streptococcus)
Projected from a reference pathway through KEGG orthologs, so not all of it need apply to this organism.
Only part of this genome's gene assignments is listed here.
Class: Metabolism > Metabolism of other amino acids

## Reactions
- L-Glutamate => gamma-L-Glutamyl-L-cysteine. ATP + L-Glutamate + L-Cysteine <=> ADP + Orthophosphate + gamma-L-Glutamyl-L-cysteine (R00894, EC 6.3.2.2). Catalysed by glutamate---cysteine ligase / glutathione synthase: gshB (DDV21_011160).
- gamma-L-Glutamyl-L-cysteine => Glutathione. ATP + gamma-L-Glutamyl-L-cysteine + Glycine <=> ADP + Orthophosphate + Glutathione (R00497, EC 6.3.2.3). Catalysed by glutamate---cysteine ligase / glutathione synthase: gshB.
- Glutathione => Glutathione disulfide. Hydrogen peroxide + 2 Glutathione <=> Glutathione disulfide + 2 H2O (R00274, EC 1.11.1.9). Catalysed by glutathione peroxidase: DDV21_008095.
- Cys-Gly => Glycine + L-Cysteine. Cys-Gly + H2O <=> L-Cysteine + Glycine (R00899, EC 3.4.11.2). Catalysed by aminopeptidase N: DDV21_006355.
- R-S-Cysteinylglycine => S-Substituted L-cysteine + Glycine. R-S-Cysteinylglycine + H2O <=> S-Substituted L-cysteine + Glycine (R04951, EC 3.4.11.2). Catalysed by aminopeptidase N: DDV21_006355.
